Platelet Adhesion to exposed collagen

Organism: Xenopus tropicalis
Source: Reactome R-XTR-75892

Inferred computationally, by protein orthology, from the curated human pathway; names of forms and residue numbers follow that pathway's proteins.

References, PMID: 15039442, 2832397, 16464621, 15298433, 23104847, 17470810, 16985184, 12356768, 28831047, 24062306, 10778855, 21937733, 34572000, 9295288, 18786007

Parent pathway: Hemostasis

Steps in order:

Step 1. Interaction of GPVI and FceRI gamma
Reaction: FCERIG dimer + Homologues of GP6 => GP VI : FceRI gamma dimer
Compartment: plasma membrane
Where:
  FCERIG dimer = complex of 2 A0A803J6T2
  Homologues of GP6 = any of A0A6I8PWH6(21-339), A0A803KA15(21-339), A0A803KAU8(21-339)
  GP VI : FceRI gamma dimer = complex of FCERIG dimer, Homologues of GP6
References, PMID: 9280292, 16102042, 19065783, 15381385
Leads to: step 2

Step 2. GPVI binds Fyn and Lyn
Reaction: FYN [cytosol] + GP VI : FceRI gamma dimer [plasma membrane] + LYN [cytosol] => GPVI:FceRI gamma:FYN:LYN [plasma membrane]
Where:
  GPVI:FceRI gamma:FYN:LYN = complex of FYN, GP VI : FceRI gamma dimer, LYN
References, PMID: 11943772

Genes (6): A0A6I8PWH6, A0A803J6T2, A0A803KA15, A0A803KAU8, fyn, lyn